Butanoate metabolism - Haemophilus parainfluenzae
KEGG pathway hpr00650
Organism: Haemophilus parainfluenzae (Prokaryotes > Bacteria > other Gammaproteobacteria > Haemophilus)
Derived from the reference map by orthology, which does not show that the pathway is active here.
Class: Metabolism > Carbohydrate metabolism

Reactions
* Succinate <=> Fumarate. Quinone + Succinate <=> Hydroquinone + Fumarate (R02164, EC 1.3.5.1). Catalysed by succinate dehydrogenase cytochrome b subunit: PARA_05120; succinate dehydrogenase flavoprotein subunit: PARA_09580; succinate dehydrogenase iron-sulfur subunit: PARA_09570; succinate dehydrogenase subunit C: PARA_09560; succinate dehydrogenase subunit D: PARA_09550.
* Pyruvate => Acetyl-CoA. Acetyl-CoA + Formate <=> CoA + Pyruvate (R00212, EC 2.3.1.54). Catalysed by formate C-acetyltransferase: PARA_03060.
* Pyruvate => (S)-2-Acetolactate. (S)-2-Acetolactate + CO2 <=> 2 Pyruvate (R00226, EC 2.2.1.6). Catalysed by acetolactate synthase I/II/III large subunit: PARA_05670, PARA_14610; acetolactate synthase I/III small subunit: PARA_14620; acetolactate synthase II small subunit: PARA_05680.
* Glutaconyl-1-CoA => Crotonoyl-CoA. Glutaconyl-1-CoA <=> Crotonoyl-CoA + CO2 (R03028, EC 1.3.8.6, 7.2.4.5). Catalysed by carboxybiotin decarboxylase: PARA_18720.
